MapMan bin: Protein biosynthesis > organelle machinery > plastidial ribosome > small ribosomal subunit proteome > component psRPS10
Species: Lolium perenne
Database: MapMan bin assignment (PLAZA 5.0)
Identifier: 17.7.2.2.10
Parent bin: Protein biosynthesis > organelle machinery > plastidial ribosome > small ribosomal subunit proteome

Genes assigned to this bin (1):
- V3.Lp_chr4_0G24526
